Protein biosynthesis > translation elongation > eEF2 mRNA-translocation factor activity > regulatory eEF2 diphthamide-modification > diphthamide biosynthesis co-chaperone (DPH4)
Brassica napus, MapMan bin assignment (PLAZA 5.0)

Identifier: 17.5.2.2.4
Parent bin: Protein biosynthesis > translation elongation > eEF2 mRNA-translocation factor activity > regulatory eEF2 diphthamide-modification

Genes assigned to this bin (3):
- A09p28810
- C09p36600
- C02p42500
